DNA replication in Tetrapyrgos nigripes

Class: Genetic information processing. Proteins placed by automatic annotation (unreviewed entries).

Member: ribonucleoside-diphosphate reductase (EC 1.17.4.1). Genes: D9758_011605 (A0A8H5CQS4), D9758_008046 (A0A8H5D1D5)
  a 2'-deoxyribonucleoside 5'-diphosphate + [thioredoxin]-disulfide + H2O = a ribonucleoside 5'-diphosphate + [thioredoxin]-dithiol [RHEA:23252]
